Pentose phosphate pathway in Methylacidimicrobium AP8

Genome GCF_903064525.1 (Verrucomicrobiota); 6 of 8 orthologous groups present.

- Zwf, Glucose-6-phosphate dehydrogenase (COG0364; EC 1.1.1.49): MTHMO_RS06310 (WP_202214030.1, 502 aa), MTHMO_RS09435 (WP_202214548.1, 518 aa)
- Pgl, 6-phosphogluconolactonase (COG0363; EC 3.1.1.31): MTHMO_RS09430 (WP_237394879.1, 226 aa)
- Rpe, Ribulose-5-phosphate 3-epimerase (COG0036; EC 5.1.3.1): MTHMO_RS02985 (WP_202213464.1, 244 aa), MTHMO_RS05795 (WP_202213942.1, 222 aa)
- RpiB, Ribose 5-phosphate isomerase B (COG0698; EC 5.3.1.6): MTHMO_RS04050 (WP_202213644.1, 729 aa), MTHMO_RS08755 (WP_202214435.1, 147 aa)
- TktA, Transketolase (COG0021; EC 2.2.1.1): MTHMO_RS08070 (WP_202214318.1, 685 aa)
- TalB, Transaldolase (COG0176; EC 2.2.1.2): MTHMO_RS10290 (WP_202214691.1, 361 aa)
Not found in this genome: Gnd (COG0362), RpiA (COG0120)
